# Protein homeostasis > proteolysis > metallopeptidase activities > FtsH endopeptidase activities > FtsH mitochondrial protease complexes > FtsH3/10 matrix-AAA protease heterodimers > component Fts3/10

Organism: Calamus simplicifolius
Source: MapMan bin assignment (PLAZA 5.0)

Genes assigned to this bin (1):
- CALSI_Maker00048584

Identifier: 19.4.5.8.1.2.1
Parent bin: Protein homeostasis > proteolysis > metallopeptidase activities > FtsH endopeptidase activities > FtsH mitochondrial protease complexes > FtsH3/10 matrix-AAA protease heterodimers
